Glycerolipid metabolism in Herbiconiux solani NBRC 106740
Subsystem of EMBL GEMs Herbiconiux solani NBRC 106740, a genome-scale metabolic model of Herbiconiux solani NBRC 106740. It holds 3 reactions and 6 genes.
The model file names no subsystems; reactions are grouped by the subsystem or pathway that their identifiers have in BiGG, VMH, KEGG or MetaCyc, so a group may be only a fragment of its pathway.

reaction | equation | compartment | EC | gene rule | PMID
ALCD19y: Alcohol dehydrogenase  glycerol  NADP | D-Glyceraldehyde + H+ + NADPH → Glycerol + NADP+ | cytosol | 1.1.1.72 | WP_066039499.1 or WP_066042363.1 | -
DHAK: Dihydroxyacetone kinase | ATP + Dihydroxyacetone → ADP + Dihydroxyacetone phosphate + H+ | cytosol | 2.7.1.29 | WP_066040604.1 | -
GLYALDDr: D-Glyceraldehyde dehydrogenase | D-Glyceraldehyde + H2O + NAD+ → (R)-Glycerate + 2 H+ + NADH | cytosol | 1.2.1.3 | WP_066038554.1 or WP_066038567.1 or WP_084361564.1 | -

Genes: WP_066039499.1, WP_066042363.1, WP_066040604.1, WP_066038554.1, WP_066038567.1, WP_084361564.1